MapMan bin: amino acid metabolism > degradation > serine-glycine-cysteine group > glycine > threonine aldolase;amino acid metabolism > degradation > serine-glycine-cysteine group > glycine;amino acid metabolism > synthesis > serine-glycine-cysteine group > glycine > threonine aldolase
Species: Chlamydomonas reinhardtii
Database: MapMan bin assignment (MapMan 3, JGI v5.5)
Parent bin: amino acid metabolism > degradation > serine-glycine-cysteine group > glycine > threonine aldolase;amino acid metabolism > degradation > serine-glycine-cysteine group > glycine;amino acid metabolism > synthesis > serine-glycine-cysteine group > glycine

Genes assigned to this bin (1):
- CHLRE_10g423550v5 (uncharacterized protein)
